Organism: Ostreococcus lucimarinus
Source: MapMan bin assignment (Mercator4 X4, Ensembl Plants 39)

Genes assigned to this bin (1):
- OSTLU_32791 (hypothetical protein)

MapMan bin: Protein biosynthesis > organelle translation machineries > mitochondrial ribosome > large subunit proteome > mtRPL30 component
Identifier: 17.6.1.1.26
Parent bin: Protein biosynthesis > organelle translation machineries > mitochondrial ribosome > large subunit proteome
